# Lipoic acid metabolism - Deinococcus metallilatus
KEGG pathway dmb00785
Organism: Deinococcus metallilatus (Prokaryotes > Bacteria > Deinococcota > Deinococcus)
Genes are placed on KEGG's reference pathway by orthology. The organism may not use every step.
Class: Metabolism > Metabolism of cofactors and vitamins

[Pyruvate oxidation, pyruvate => acetyl-CoA (module M00307, complete in this genome)]
(1) Pyruvate + Thiamin diphosphate => 2-(alpha-Hydroxyethyl)thiamine diphosphate. Pyruvate + Thiamin diphosphate <=> 2-(alpha-Hydroxyethyl)thiamine diphosphate + CO2 (R00014, EC 1.2.4.1). Catalysed by pyruvate dehydrogenase E1 component subunit alpha: pdhA (E5F05_10165); pyruvate dehydrogenase E1 component subunit beta: E5F05_10160; pyruvate dehydrogenase E1 component: aceE (E5F05_17985).
(2) 2-(alpha-Hydroxyethyl)thiamine diphosphate + Enzyme N6-(lipoyl)lysine <=> [Dihydrolipoyllysine-residue acetyltransferase] S-acetyldihydrolipoyllysine + Thiamin diphosphate (R03270, EC 1.2.4.1). Catalysed by pyruvate dehydrogenase E1 component subunit alpha: pdhA; pyruvate dehydrogenase E1 component subunit beta: E5F05_10160; pyruvate dehydrogenase E1 component: aceE.
(3) [Dihydrolipoyllysine-residue acetyltransferase] S-acetyldihydrolipoyllysine => Acetyl-CoA + Enzyme N6-(dihydrolipoyl)lysine. Acetyl-CoA + Enzyme N6-(dihydrolipoyl)lysine <=> CoA + [Dihydrolipoyllysine-residue acetyltransferase] S-acetyldihydrolipoyllysine (R02569, EC 2.3.1.12). Catalysed by pyruvate dehydrogenase E2 component (dihydrolipoyllysine-residue acetyltransferase): aceF (E5F05_17980).
  Alternative to steps 1-3: Pyruvate => Acetyl-CoA. Pyruvate + CoA + NAD+ <=> Acetyl-CoA + CO2 + NADH + H+ (R00209, EC 1.2.1.104). Catalysed by pyruvate dehydrogenase E1 component subunit alpha: pdhA; pyruvate dehydrogenase E1 component subunit beta: E5F05_10160; pyruvate dehydrogenase E1 component: aceE; dihydrolipoyl dehydrogenase: lpdA (E5F05_06765), lpdA (E5F05_07665); pyruvate dehydrogenase E2 component (dihydrolipoyllysine-residue acetyltransferase): aceF.
(4) Enzyme N6-(dihydrolipoyl)lysine <=> Enzyme N6-(lipoyl)lysine. Enzyme N6-(dihydrolipoyl)lysine + NAD+ <=> Enzyme N6-(lipoyl)lysine + NADH + H+ (R07618, EC 1.8.1.4). Catalysed by dihydrolipoyl dehydrogenase: lpdA.

[Lipoic acid biosynthesis, plants and bacteria, octanoyl-ACP => dihydrolipoyl-E2/H (module M00881, complete in this genome)]
(1) Octanoyl-[acp] => [Lipoyl-carrier protein E2]-N6-octanoyl-L-lysine. Octanoyl-[acp] + Lipoyl-carrier protein E2 <=> [Lipoyl-carrier protein E2]-N6-octanoyl-L-lysine + Acyl-carrier protein (R12427, EC 2.3.1.181). Catalysed by lipoyl(octanoyl) transferase: lipB (E5F05_17220).
(2) [Lipoyl-carrier protein E2]-N6-octanoyl-L-lysine => Enzyme N6-(dihydrolipoyl)lysine. [Lipoyl-carrier protein E2]-N6-octanoyl-L-lysine + [Fe-S] cluster scaffold protein carrying a [4Fe-4S]2+ cluster + 2 S-Adenosyl-L-methionine + 2 Reduced [2Fe-2S] ferredoxin + 8 H+ <=> Enzyme N6-(dihydrolipoyl)lysine + [Fe-S] cluster scaffold protein + 2 Hydrogen sulfide + 4 Fe2+ + 2 L-Methionine + 2 5'-Deoxyadenosine + 2 Oxidized [2Fe-2S] ferredoxin (R12423, EC 2.8.1.8). Catalysed by lipoyl synthase: lipA (E5F05_17225).
(3) From the substrate of step 1: Octanoyl-[acp] => [Glycine cleavage system H]-N6-octanoyl-L-lysine. Octanoyl-[acp] + Glycine cleavage system H <=> [Glycine cleavage system H]-N6-octanoyl-L-lysine + Acyl-carrier protein (R12428, EC 2.3.1.181). Catalysed by lipoyl(octanoyl) transferase: lipB.
(4) [Glycine cleavage system H]-N6-octanoyl-L-lysine => Dihydrolipoylprotein. [Glycine cleavage system H]-N6-octanoyl-L-lysine + [Fe-S] cluster scaffold protein carrying a [4Fe-4S]2+ cluster + 2 S-Adenosyl-L-methionine + 2 Reduced [2Fe-2S] ferredoxin + 8 H+ <=> Dihydrolipoylprotein + [Fe-S] cluster scaffold protein + 2 Hydrogen sulfide + 4 Fe2+ + 2 L-Methionine + 2 5'-Deoxyadenosine + 2 Oxidized [2Fe-2S] ferredoxin (R12424, EC 2.8.1.8). Catalysed by lipoyl synthase: lipA.

[Glycine cleavage system (module M00621, partly present)]
(1) Glycine + Lipoylprotein <=> [Protein]-S8-aminomethyldihydrolipoyllysine + CO2 (R03425, EC 1.4.4.2). Catalysed by glycine cleavage system P protein (glycine dehydrogenase): E5F05_18085.
(2) [Protein]-S8-aminomethyldihydrolipoyllysine + Tetrahydrofolate <=> Dihydrolipoylprotein + 5,10-Methylenetetrahydrofolate + Ammonia. Reaction R04125. No gene is listed for this step.
(3) Dihydrolipoylprotein <=> Lipoylprotein. Dihydrolipoylprotein + NAD+ <=> Lipoylprotein + NADH + H+ (R03815, EC 1.8.1.4). Catalysed by dihydrolipoyl dehydrogenase: lpdA.
(4) From the substrate of step 2: Glycine + Tetrahydrofolate => Ammonia + 5,10-Methylenetetrahydrofolate. Glycine + Tetrahydrofolate + NAD+ <=> 5,10-Methylenetetrahydrofolate + Ammonia + CO2 + NADH + H+ (R01221, EC 1.4.1.27). Catalysed by glycine cleavage system P protein (glycine dehydrogenase): E5F05_18085; dihydrolipoyl dehydrogenase: lpdA; glycine cleavage system H protein: gcvH (E5F05_18080).

[Further reactions]
  Links Enzyme N6-(dihydrolipoyl)lysine + 2-Methylpropanoyl-CoA and [Dihydrolipoyllysine-residue (2-methylpropanoyl)transferase] S-(2-methylpropanoyl)dihydrolipoyllysine. 2-Methylpropanoyl-CoA + Enzyme N6-(dihydrolipoyl)lysine <=> CoA + [Dihydrolipoyllysine-residue (2-methylpropanoyl)transferase] S-(2-methylpropanoyl)dihydrolipoyllysine (R02662, EC 2.3.1.168). Catalysed by 2-oxoisovalerate dehydrogenase E2 component (dihydrolipoyl transacylase): E5F05_21005.
  Links Enzyme N6-(dihydrolipoyl)lysine + (S)-2-Methylbutanoyl-CoA and [Dihydrolipoyllysine-residue (2-methylpropanoyl)transferase] S-(2-methylbutanoyl)dihydrolipoyllysine. (S)-2-Methylbutanoyl-CoA + Enzyme N6-(dihydrolipoyl)lysine <=> CoA + [Dihydrolipoyllysine-residue (2-methylpropanoyl)transferase] S-(2-methylbutanoyl)dihydrolipoyllysine (R03174, EC 2.3.1.168). Catalysed by 2-oxoisovalerate dehydrogenase E2 component (dihydrolipoyl transacylase): E5F05_21005.
  Links Enzyme N6-(dihydrolipoyl)lysine + 3-Methylbutanoyl-CoA and [Dihydrolipoyllysine-residue (2-methylpropanoyl)transferase] S-(3-methylbutanoyl)dihydrolipoyllysine. 3-Methylbutanoyl-CoA + Enzyme N6-(dihydrolipoyl)lysine <=> CoA + [Dihydrolipoyllysine-residue (2-methylpropanoyl)transferase] S-(3-methylbutanoyl)dihydrolipoyllysine (R04097, EC 2.3.1.168). Catalysed by 2-oxoisovalerate dehydrogenase E2 component (dihydrolipoyl transacylase): E5F05_21005.
  2-Oxoglutarate + Thiamin diphosphate => 3-Carboxy-1-hydroxypropyl-ThPP. 2-Oxoglutarate + Thiamin diphosphate <=> 3-Carboxy-1-hydroxypropyl-ThPP + CO2 (R00621, EC 1.2.4.2). Catalysed by 2-oxoglutarate dehydrogenase E1 component: E5F05_06685.
  3-Carboxy-1-hydroxypropyl-ThPP + Enzyme N6-(lipoyl)lysine <=> [Dihydrolipoyllysine-residue succinyltransferase] S-succinyldihydrolipoyllysine + Thiamin diphosphate (R03316, EC 1.2.4.2). Catalysed by 2-oxoglutarate dehydrogenase E1 component: E5F05_06685.
  Links Thiamin diphosphate + 3-Methyl-2-oxobutanoic acid and 2-Methyl-1-hydroxypropyl-ThPP. 3-Methyl-2-oxobutanoic acid + Thiamin diphosphate <=> 2-Methyl-1-hydroxypropyl-ThPP + CO2 (R07599, EC 1.2.4.4). Catalysed by 2-oxoisovalerate dehydrogenase E1 component subunit alpha: E5F05_20990; 2-oxoisovalerate dehydrogenase E1 component subunit beta: E5F05_20995.
  Links 2-Methyl-1-hydroxypropyl-ThPP + Enzyme N6-(lipoyl)lysine and Thiamin diphosphate + [Dihydrolipoyllysine-residue (2-methylpropanoyl)transferase] S-(2-methylpropanoyl)dihydrolipoyllysine. 2-Methyl-1-hydroxypropyl-ThPP + Enzyme N6-(lipoyl)lysine <=> [Dihydrolipoyllysine-residue (2-methylpropanoyl)transferase] S-(2-methylpropanoyl)dihydrolipoyllysine + Thiamin diphosphate (R07600, EC 1.2.4.4). Catalysed by 2-oxoisovalerate dehydrogenase E1 component subunit alpha: E5F05_20990; 2-oxoisovalerate dehydrogenase E1 component subunit beta: E5F05_20995.
  Links Thiamin diphosphate + 4-Methyl-2-oxopentanoate and 3-Methyl-1-hydroxybutyl-ThPP. 4-Methyl-2-oxopentanoate + Thiamin diphosphate <=> 3-Methyl-1-hydroxybutyl-ThPP + CO2 (R07601, EC 1.2.4.4). Catalysed by 2-oxoisovalerate dehydrogenase E1 component subunit alpha: E5F05_20990; 2-oxoisovalerate dehydrogenase E1 component subunit beta: E5F05_20995.
  Links 3-Methyl-1-hydroxybutyl-ThPP + Enzyme N6-(lipoyl)lysine and Thiamin diphosphate + [Dihydrolipoyllysine-residue (2-methylpropanoyl)transferase] S-(3-methylbutanoyl)dihydrolipoyllysine. 3-Methyl-1-hydroxybutyl-ThPP + Enzyme N6-(lipoyl)lysine <=> [Dihydrolipoyllysine-residue (2-methylpropanoyl)transferase] S-(3-methylbutanoyl)dihydrolipoyllysine + Thiamin diphosphate (R07602, EC 1.2.4.4). Catalysed by 2-oxoisovalerate dehydrogenase E1 component subunit alpha: E5F05_20990; 2-oxoisovalerate dehydrogenase E1 component subunit beta: E5F05_20995.
  Links Thiamin diphosphate + (S)-3-Methyl-2-oxopentanoic acid and 2-Methyl-1-hydroxybutyl-ThPP. (S)-3-Methyl-2-oxopentanoic acid + Thiamin diphosphate <=> 2-Methyl-1-hydroxybutyl-ThPP + CO2 (R07603, EC 1.2.4.4). Catalysed by 2-oxoisovalerate dehydrogenase E1 component subunit alpha: E5F05_20990; 2-oxoisovalerate dehydrogenase E1 component subunit beta: E5F05_20995.
  Links 2-Methyl-1-hydroxybutyl-ThPP + Enzyme N6-(lipoyl)lysine and Thiamin diphosphate + [Dihydrolipoyllysine-residue (2-methylpropanoyl)transferase] S-(2-methylbutanoyl)dihydrolipoyllysine. 2-Methyl-1-hydroxybutyl-ThPP + Enzyme N6-(lipoyl)lysine <=> [Dihydrolipoyllysine-residue (2-methylpropanoyl)transferase] S-(2-methylbutanoyl)dihydrolipoyllysine + Thiamin diphosphate (R07604, EC 1.2.4.4). Catalysed by 2-oxoisovalerate dehydrogenase E1 component subunit alpha: E5F05_20990; 2-oxoisovalerate dehydrogenase E1 component subunit beta: E5F05_20995.
  [Dihydrolipoyllysine-residue succinyltransferase] S-glutaryldihydrolipoyllysine => Enzyme N6-(dihydrolipoyl)lysine + Glutaryl-CoA. Glutaryl-CoA + Enzyme N6-(dihydrolipoyl)lysine <=> CoA + [Dihydrolipoyllysine-residue succinyltransferase] S-glutaryldihydrolipoyllysine (R02571, EC 2.3.1.61). Catalysed by 2-oxoglutarate dehydrogenase E2 component (dihydrolipoamide succinyltransferase): odhB (E5F05_06680).
  [Dihydrolipoyllysine-residue succinyltransferase] S-succinyldihydrolipoyllysine => Succinyl-CoA + Enzyme N6-(dihydrolipoyl)lysine. Succinyl-CoA + Enzyme N6-(dihydrolipoyl)lysine <=> CoA + [Dihydrolipoyllysine-residue succinyltransferase] S-succinyldihydrolipoyllysine (R02570, EC 2.3.1.61). Catalysed by 2-oxoglutarate dehydrogenase E2 component (dihydrolipoamide succinyltransferase): odhB.

[Modules complete in this genome]
  Pyruvate oxidation, pyruvate => acetyl-CoA (M00307)
  Lipoic acid biosynthesis, plants and bacteria, octanoyl-ACP => dihydrolipoyl-E2/H (M00881)
